DNA replication in Pasteurella testudinis DSM 23072

Class: Genetic information processing. Proteins placed by automatic annotation (unreviewed entries).

Member: ribonucleoside-diphosphate reductase (EC 1.17.4.1). Genes: SAMN05660772_01622 (A0A1W1UH91)
  a 2'-deoxyribonucleoside 5'-diphosphate + [thioredoxin]-disulfide + H2O = a ribonucleoside 5'-diphosphate + [thioredoxin]-dithiol [RHEA:23252]
Other members. Genes: SAMN05660772_01623 (A0A1W1UHB6)
